Target: Ranbp6
Organism: Mus musculus (translated from human by orthology)
Evidence: text mining, prediction, high-throughput screens or automatic expansion of pathway diagrams; not curated as such by hand
Identifier: Q8BIV3
Protein name: Ran-binding protein 6

Text-mined or predicted regulation:
- E2f4 (Transcription factor E2F4) regulates transcription of Ranbp6 [HTRIdb, PAZAR, DoRothEA confidence D; PMID 17531812]
- Transcription factors without a cited paper, each regulates transcription of Ranbp6: Cebpa [JASPAR, PAZAR, DoRothEA confidence C]; Ctcf, Ets1, Fos, Gata2, Stat1, Tfap2c, Tp53 [PAZAR, DoRothEA confidence D]; Yy1 [ENCODE-proximal]